Purine nucleotide biosynthesis in Vibrio furnissii

Class: Purine metabolism. Proteins placed by automatic annotation (unreviewed entries).

Other members. Genes: purR (AMR76_11855, A0A0Q2Y033)
